Organism: Cucumis sativus L.
Source: MapMan bin assignment (PLAZA 5.0)

Genes assigned to this bin (1):
- CsaV3_6G031580

MapMan bin: Protein homeostasis > proteolysis > metallopeptidase activities > carboxypeptidase activities > M14-class carboxypeptidase
Identifier: 19.4.5.7.1
Parent bin: Protein homeostasis > proteolysis > metallopeptidase activities > carboxypeptidase activities
